Spermidine biosynthesis in Kangsaoukella pontilimi

Class: Amine and polyamine biosynthesis. Proteins placed by automatic annotation (unreviewed entries).

Sub-pathway: spermidine from putrescine
Step 1 of 1: spermidine synthase (EC 2.5.1.16). Genes: speE (GQ651_15855, A0A7C9MXT4)
  S-adenosyl 3-(methylsulfanyl)propylamine + putrescine = S-methyl-5'-thioadenosine + spermidine + H(+) [RHEA:12721]
